Ubiquinone biosynthesis in Sphingobium jiangsuense

Class: Cofactor biosynthesis. Proteins placed by automatic annotation (unreviewed entries).

Member: 4-hydroxybenzoate polyprenyltransferase (EC 2.5.1.39). Genes: ubiA (GGR43_000263, A0A7W6FP09)
  all-trans-octaprenyl diphosphate + 4-hydroxybenzoate = 4-hydroxy-3-(all-trans-octaprenyl)benzoate + diphosphate [RHEA:27782]
Member: 2-methoxy-6-polyprenyl-1,4-benzoquinol methylase (EC 2.1.1.201); demethylmenaquinone methyltransferase (EC 2.1.1.163). Genes: ubiE (GGR43_001155, A0A7W6BIB1)
  a 2-methoxy-6-(all-trans-polyprenyl)benzene-1,4-diol + S-adenosyl-L-methionine = a 5-methoxy-2-methyl-3-(all-trans-polyprenyl)benzene-1,4-diol + S-adenosyl-L-homocysteine + H(+) [RHEA:28286]
  a 2-demethylmenaquinol + S-adenosyl-L-methionine = a menaquinol + S-adenosyl-L-homocysteine + H(+) [RHEA:42640]
Member: 3-demethylubiquinol 3-O-methyltransferase (EC 2.1.1.64); 2-polyprenyl-6-hydroxyphenol methylase (EC 2.1.1.222). Genes: ubiG (GGR43_003367, A0A7W6BII6)
  a 3-demethylubiquinol + S-adenosyl-L-methionine = a ubiquinol + S-adenosyl-L-homocysteine + H(+) [RHEA:44380]
  a 3-(all-trans-polyprenyl)benzene-1,2-diol + S-adenosyl-L-methionine = a 2-methoxy-6-(all-trans-polyprenyl)phenol + S-adenosyl-L-homocysteine + H(+) [RHEA:31411]
Member: 3-demethoxyubiquinol 3-hydroxylase (EC 1.14.99.60). Genes: coq7 (GGR43_000145, A0A7W6BCQ8)
  a 5-methoxy-2-methyl-3-(all-trans-polyprenyl)benzene-1,4-diol + AH2 + O2 = a 3-demethylubiquinol + A + H2O [RHEA:50908]
Other members. Genes: GGR43_001154 (A0A7W6BEI2), GGR43_000622 (A0A7W6BH48)
